L-kynurenine degradation in Teratosphaeria nubilosa

Class: Amino-acid degradation. Proteins placed by automatic annotation (unreviewed entries).

Sub-pathway: L-alanine and anthranilate from L-kynurenine
Step 1 of 1: kynureninase (EC 3.7.1.3). Genes: BNA5 (EJ03DRAFT_35536, A0A6G1KU91), BNA5 (EJ03DRAFT_325892, A0A6G1LDX7)
  L-kynurenine + H2O = anthranilate + L-alanine + H(+) [RHEA:16813]
  3-hydroxy-L-kynurenine + H2O = 3-hydroxyanthranilate + L-alanine + H(+) [RHEA:25143]
